Pathway: DNA replication - Morococcus cerebrosus
KEGG pathway mcer03030
Organism: Morococcus cerebrosus (Prokaryotes > Bacteria > Betaproteobacteria > Morococcus)
Projected from a reference pathway through KEGG orthologs, so not all of it need apply to this organism.
Class: Genetic Information Processing > Replication and repair

A complex network of interacting proteins and enzymes is required for DNA replication. Generally, DNA replication follows a multistep enzymatic pathway. At the DNA replication fork, a DNA helicase (DnaB or MCM complex) precedes the DNA synthetic machinery and unwinds the duplex parental DNA in cooperation with the SSB or RPA. On the leading strand, replication occurs continuously in a 5 to 3 direction, whereas on the lagging strand, DNA replication occurs discontinuously by synthesis and joining of short Okazaki fragments. In prokaryotes, the leading strand replication apparatus consists of a DNA polymerase (pol III core), a sliding clamp (beta), and a clamp loader (gamma delta complex). The DNA primase (DnaG) is needed to form RNA primers. Normally, during replication of the lagging-strand DNA template, an RNA primer is removed either by an RNase H or by the 5 to 3 exonuclease activity of DNA pol I, and the DNA ligase joins the Okazaki fragments. In eukaryotes, three DNA polymerases (alpha, delta, and epsilon) have been identified. DNA primase forms a permanent complex with DNA polymerase alpha. PCNA and RFC function as a clamp and a clamp loader. FEN 1 and RNase H1 remove the RNA from the Okazaki fragments and DNA ligase I joins the DNA.

Genes:
  dnaQ (MON37_06060): DNA polymerase III subunit epsilon [K02342; EC 2.7.7.7]
  MON37_07015: 3'-5' exonuclease [K02342; EC 2.7.7.7]
  dnaE (MON37_08655): DNA polymerase III subunit alpha [K02337; EC 2.7.7.7]
  dnaX (MON37_08555): DNA polymerase III subunit gamma/tau [K02343; EC 2.7.7.7]
  MON37_07325: DNA polymerase III subunit delta' [K02341; EC 2.7.7.7]
  holA (MON37_01610): DNA polymerase III subunit delta [K02340; EC 2.7.7.7]
  MON37_04560: DNA polymerase III subunit chi [K02339; EC 2.7.7.7]
  dnaN (MON37_01585): DNA polymerase III subunit beta [K02338; EC 2.7.7.7]
  dnaB (MON37_05620): replicative DNA helicase [K02314; EC 5.6.2.3]
  dnaG (MON37_02590): DNA primase [K02316; EC 2.7.7.101]
  MON37_05310: single-stranded DNA-binding protein [K03111]
  rnhA (MON37_09210): ribonuclease HI [K03469; EC 3.1.26.4]
  rnhB (MON37_10600): ribonuclease HII [K03470; EC 3.1.26.4]
  polA (MON37_10340): DNA polymerase I [K02335; EC 2.7.7.7]
  ligA (MON37_02710): NAD-dependent DNA ligase LigA [K01972; EC 6.5.1.2]
